Organism: Rattus norvegicus (translated from human by orthology)

Regulation collected from pathway and interaction resources:
- Binding partners, no direction known: A6J8T5 [HINT, HPRD, SPIKE; PMID 33083003, 33846286, 35733257, 12198123, 17145710]; Tomm22 [HINT, HPRD, SPIKE; PMID 12198123, 17145710]

Target: Tomm7
Identifier: D3ZMR1